Pathway: Base excision repair - Leptolyngbya boryana
KEGG pathway lbo03410
Organism: Leptolyngbya boryana (Prokaryotes > Bacteria > Cyanobacteriota > Leptolyngbya)
Derived from the reference map by orthology, which does not show that the pathway is active here.
Class: Genetic Information Processing > Replication and repair

Genes
* LBWT_18990: endonuclease III [K10773; EC 3.2.2.-, 4.2.99.18]
* LBWT_51460: base excision DNA repair protein, HhH-GPD family [K10773; EC 3.2.2.-, 4.2.99.18]
* LBWT_51140: A/G-specific DNA-adenine glycosylase [K03575; EC 3.2.2.31]
* LBWT_13880: formamidopyrimidine-DNA glycosylase [K10563; EC 3.2.2.23, 4.2.99.18]
* LBWT_10980: endonuclease VIII [K05522; EC 3.2.2.-, 4.2.99.18]
* LBWT_21970: HhH-GPD family protein [K01247; EC 3.2.2.21]
* LBWT_4530: G/U mismatch-specific uracil-DNA glycosylase [K03649; EC 3.2.2.28]
* LBWT_9350: uracil-DNA glycosylase, family 4 [K21929; EC 3.2.2.27]
* LBWT_31830: exodeoxyribonuclease III [K01142; EC 3.1.11.2]
* LBWT_50300: DNA polymerase I [K02335; EC 2.7.7.7]
* LBWT_28890: single-stranded-DNA-specific exonuclease RecJ [K07462; EC 3.1.-.-]
* LBWT_48350: exonuclease, RecJ [K07462; EC 3.1.-.-]
* LBWT_25940: DNA ligase, NAD-dependent [K01972; EC 6.5.1.2]
